Carbohydrate-active enzymes of one genome, by CAZy family (locus or protein name [GenBank protein]).
Glycoside Hydrolases (GH) in 7 proteins; GlycosylTransferases (GT) in 19 proteins; Carbohydrate Esterases (CE) in 5 proteins; Carbohydrate-Binding Modules (CBM) in 8 proteins

GH3
  J3U78_00220 (NagZ) [QTD41335.1]
GH13
  J3U78_21235 [QTD41212.1]
GH23
  J3U78_21330 [QTD43552.1]
GH73
  J3U78_20610 [QTD41098.1]
  J3U78_17985 [QTD40629.1]
GHnc
  J3U78_04470 [QTD43298.1]
GT2
  J3U78_12815 [QTD39717.1]
  J3U78_19355 [QTD43524.1]
  J3U78_12405 [QTD43416.1]
GT4
  J3U78_16340 [QTD40339.1]
  J3U78_20705 [QTD41115.1]
  J3U78_04885 (BshA) [QTD42162.1]
GT26
  J3U78_18945 [QTD40803.1]
GT28
  J3U78_18720 [QTD40761.1]
  J3U78_04030 [QTD42014.1]
GT51
  J3U78_01325 [QTD43251.1]
  J3U78_00545 [QTD43240.1]
  J3U78_07900 [QTD42686.1]
  J3U78_04820 [QTD42149.1]
  J3U78_18455 [QTD40715.1]
GT119
  J3U78_06435 [QTD42443.1]
  J3U78_06205 (FtsW) [QTD42403.1]
  J3U78_12055 [QTD43412.1]
  J3U78_12060 [QTD39586.1]
GTnc
  J3U78_18210 [QTD40671.1]
CE4
  J3U78_09185 (PdaA) [QTD43378.1]
  J3U78_18160 [QTD40662.1]
  J3U78_00970 [QTD41471.1]
CE9
  J3U78_19880 (NagA) [QTD40968.1]
  J3U78_20345 (NagA) [QTD41049.1]
CBM50
  J3U78_00355 [QTD41362.1]
  J3U78_15185 [QTD40152.1]
  J3U78_20295 [QTD41039.1]
  J3U78_20745 [QTD41123.1]
  J3U78_09350 [QTD42921.1]
  J3U78_05085 [QTD42201.1]
  J3U78_18090 [QTD43498.1]
CBM50+CBM50+GH18
  J3U78_21690 [QTD43560.1]

Name of this entry: Sporosarcina sp. Te-1.